Alpha-ribazole biosynthesis in Gordonia namibiensis NBRC 108229

Class: Nucleoside biosynthesis. Proteins placed by automatic annotation (unreviewed entries).

Sub-pathway: alpha-ribazole from 5,6-dimethylbenzimidazole
Step 1 of 2: nicotinate-nucleotide--dimethylbenzimidazole phosphoribosyltransferase (EC 2.4.2.21). Genes: cobT (GONAM_32_00030, K6VZI1)
  5,6-dimethylbenzimidazole + nicotinate beta-D-ribonucleotide = alpha-ribazole 5'-phosphate + nicotinate + H(+) [RHEA:11196]
